One subsystem of AGORA2 Eubacterium rectale ATCC 33656, a genome-scale metabolic model of Eubacterium rectale ATCC 33656, version 2.01: 5 reactions and 10 genes.

- H2O + Lactose -> D-Galactose + D-glucose in the cytosol. b-galactosidase (EC 3.2.1.23), encoded by (515619.16.peg.2239 or 515619.16.peg.1250 or 515619.16.peg.1844 or 515619.16.peg.1186) or 515619.16.peg.1857 or 515619.16.peg.1858. MetaNetX MNXR93705.
- ATP + D-Galactose -> ADP + D-galactopyranose 1-phosphate + H+ in the cytosol. Galactokinase (EC 2.7.1.6), encoded by 515619.16.peg.1252. MetaNetX MNXR32659.
- D-galactopyranose 1-phosphate + H+ + UTP <-> Diphosphate + UDP-D-galactose(2-) in the cytosol. Galactose-1-Phosphate Uridylyltransferase (EC 2.7.7.10, 2.7.7.64), encoded by 515619.16.peg.1253. Rhea 14212; KEGG R00502; MetaNetX MNXR100014.
- UDPglucose <-> UDP-D-galactose(2-) in the cytosol. UDPglucose 4-Epimerase (EC 5.1.3.2), encoded by 515619.16.peg.1780 or 515619.16.peg.2957. KEGG R00291; MetaNetX MNXR105057.
- D-galactopyranose 1-phosphate + UDPglucose <-> D-Glucose 1-phosphate + UDP-D-galactose(2-) in the cytosol. UDPglucose-Hexose-1-Phosphate Uridylyltransferase (EC 2.7.7.12), no gene assigned. KEGG R00955; MetaNetX MNXR105090.

Genes: 515619.16.peg.1252, 515619.16.peg.1253, 515619.16.peg.2239, 515619.16.peg.1250, 515619.16.peg.1844, 515619.16.peg.1186, 515619.16.peg.1857, 515619.16.peg.1858, 515619.16.peg.1780, 515619.16.peg.2957

Subsystem: Galactose metabolism